A KEGG organism pathway
Organism: Kluyveromyces marxianus (Eukaryotes > Fungi > Ascomycetes > Saccharomycetes)
Derived from the reference map by orthology, which does not show that the pathway is active here.

[Reaction sequence 1]
1. (Glc)2 (GlcNAc)2 (Man)9 (Asn)1 => (Glc)1 (GlcNAc)2 (Man)9 (Asn)1. H2O + G00171 <=> D-Glucose + G00010 (R05980, EC 3.2.1.207). Catalysed by mannosyl-oligosaccharide alpha-1,3-glucosidase: ROT2 (KLMA_20272).
2. (Glc)1 (GlcNAc)2 (Man)9 (Asn)1 => (GlcNAc)2 (Man)9 (Asn)1. H2O + G00010 <=> D-Glucose + G00011 (R05981, EC 3.2.1.207). Catalysed by mannosyl-oligosaccharide alpha-1,3-glucosidase: ROT2.
3. (GlcNAc)2 (Man)9 (Asn)1 => (GlcNAc)2 (Man)8 (Asn)1. H2O + G00011 <=> D-Mannose + G10694 (R06722, EC 3.2.1.209). Catalysed by endoplasmic reticulum Man9GlcNAc2 1,2-alpha-mannosidase: MNS1 (KLMA_40509).
4. (GlcNAc)2 (Man)8 (Asn)1 => (GlcNAc)2 (Man)5 (Asn)1. G10694 + 3 H2O <=> G00012 + 3 D-Mannose (R12479, EC 3.2.1.113). Catalysed by mannosyl-oligosaccharide alpha-1,2-mannosidase: MNL2 (KLMA_20306).
5. (GlcNAc)2 (Man)5 (Asn)1 => (GlcNAc)2 (Man)9 (Asn)1. GDP-D-mannose + G10694 <=> GDP + G01813 (R08599, EC 2.4.1.232). Catalysed by alpha 1,6-mannosyltransferase: och1 (KLMA_10184), OCH1 (KLMA_40267).

[Further reactions]
  (Glc)3 (GlcNAc)2 (Man)9 (PP-Dol)1 + Protein asparagine => Dolichyl diphosphate + (Glc)3 (GlcNAc)2 (Man)9 (Asn)1. Protein asparagine + G00008 <=> Dolichyl diphosphate + G00009 (R05976, EC 2.4.99.18). Catalysed by dolichyl-diphosphooligosaccharide---protein glycosyltransferase subunit 4: KLMA_50597; dolichyl-diphosphooligosaccharide---protein glycosyltransferase: STT3 (KLMA_30378); dolichyl-diphosphooligosaccharide---protein glycosyltransferase subunit 1 (ribophorin I): OST1 (KLMA_20114); dolichyl-diphosphooligosaccharide---protein glycosyltransferase subunit 2 (ribophorin II): KLMA_20382; dolichyl-diphosphooligosaccharide---protein glycosyltransferase subunit DAD1/OST2: OST2 (KLMA_80229); dolichyl-diphosphooligosaccharide---protein glycosyltransferase subunit 3/6: OST6 (KLMA_40592), OST3 (KLMA_80204); dolichyl-diphosphooligosaccharide---protein glycosyltransferase subunit DDOST/WBP1: WBP1 (KLMA_50390).
  UDP-N-acetyl-D-glucosamine + N-Acetyl-D-glucosaminyldiphosphodolichol <=> UDP + N,N'-Chitobiosyldiphosphodolichol (R05970, EC 2.4.1.141). Catalysed by beta-1,4-N-acetylglucosaminyltransferase: ALG13 (KLMA_50144); beta-1,4-N-acetylglucosaminyltransferase: ALG14 (KLMA_40126).
  GDP-D-mannose + N,N'-Chitobiosyldiphosphodolichol <=> GDP + G00003 (R05972, EC 2.4.1.142). Catalysed by beta-1,4-mannosyltransferase: ALG1 (KLMA_80292).
  GDP-D-mannose + G00003 <=> GDP + G00004 (R05973, EC 2.4.1.132). Catalysed by alpha-1,3/alpha-1,6-mannosyltransferase: ALG2 (KLMA_40539).
  G00005 + GDP-D-mannose <=> G10526 + GDP (R06127, EC 2.4.1.131). Catalysed by alpha-1,2-mannosyltransferase: ALG11 (KLMA_80151).
  G10526 + GDP-D-mannose <=> G00006 + GDP (R06128, EC 2.4.1.131). Catalysed by alpha-1,2-mannosyltransferase: ALG11.
  GDP-D-mannose + G00004 <=> GDP + G00005 (R06238, EC 2.4.1.257). Catalysed by alpha-1,3/alpha-1,6-mannosyltransferase: ALG2.
  Dolichyl phosphate D-mannose + G00006 <=> Dolichyl phosphate + G10595 (R06258, EC 2.4.1.258). Catalysed by alpha-1,3-mannosyltransferase: ALG3 (KLMA_80379).
  Dolichyl phosphate D-mannose + G10596 <=> Dolichyl phosphate + G10597 (R06260, EC 2.4.1.260). Catalysed by alpha-1,6-mannosyltransferase: ALG12 (KLMA_70199).
  Dolichyl phosphate D-mannose + G10597 <=> Dolichyl phosphate + G00007 (R06261, EC 2.4.1.261). Catalysed by alpha-1,2-mannosyltransferase: ALG9 (KLMA_50609).

[Interactions and regulation (reference wiring, genes placed by orthology)]
  MNS1 is linked to MNL2 (relation type not given).

[Other genes on the map]
  MNN11 (KLMA_10371): probable alpha-1,6-mannosyltransferase MNN11 [K05532; EC 2.4.1.-]
  ANP1 (KLMA_10707): mannan polymerase II complex ANP1 subunit [K05533; EC 2.4.1.-]
  MNT4 (KLMA_20011): probable alpha-1 [K05538; EC 2.4.1.-]
  HOC1 (KLMA_30031): putative glycosyltransferase HOC1 [K05534; EC 2.4.1.-]
  MNN10 (KLMA_30512): uncharacterized alpha-1 [K05531; EC 2.4.1.-]
  MNN2 (KLMA_60134): protein TTP1 [K05535; EC 2.4.1.-]
  MNN2 (KLMA_60272): protein TTP1 [K05535; EC 2.4.1.-]
  MNN5 (KLMA_70241): alpha-1 2-mannosyltransferase [K05536; EC 2.4.1.-]
  MNN9 (KLMA_70378): mannan polymerase complexes subunit MNN9 [K05529; EC 2.4.1.232]
  VAN1 (KLMA_80049): mannan polymerase I complex VAN1 subunit [K05530; EC 2.4.1.-]
  MNN1 (KLMA_80062): alpha-1,3-mannosyltransferase [K05538; EC 2.4.1.-]
  MNN1 (KLMA_80063): alpha-1,3-mannosyltransferase [K05538; EC 2.4.1.-]
  MNN1 (KLMA_80064): alpha-1,3-mannosyltransferase [K05538; EC 2.4.1.-]

This pathway is Various types of N-glycan biosynthesis - Kluyveromyces marxianus.
KEGG pathway kmx00513
Class: Metabolism > Glycan biosynthesis and metabolism

[Modules complete in this genome]
  N-glycosylation by oligosaccharyltransferase (M00072)
  N-glycan biosynthesis, high-mannose type (M00074)
